# Fructose and mannose metabolism - Martelella mediterranea
KEGG pathway mmed00051
Organism: Martelella mediterranea (Prokaryotes > Bacteria > Alphaproteobacteria > Martelella)
Derived from the reference map by orthology, which does not show that the pathway is active here.
Class: Metabolism > Carbohydrate metabolism

GDP-Man biosynthesis, Fru-6P => GDP-Man (module M01000, complete in this genome)
1. D-Fructose 6-phosphate <=> D-Mannose 6-phosphate. D-Mannose 6-phosphate <=> D-Fructose 6-phosphate (R00772, EC 5.3.1.8). Catalysed by mannose-1-phosphate guanylyltransferase / mannose-6-phosphate isomerase: algA_2 (Mame_02307).
2. D-Mannose 6-phosphate <=> D-Mannose 1-phosphate (R01818, EC 5.4.2.8). Catalysed by phosphomannomutase: glmM_1 (Mame_00084).
3. D-Mannose 1-phosphate => GDP-mannose. GTP + D-Mannose 1-phosphate <=> Diphosphate + GDP-mannose (R00885, EC 2.7.7.13). Catalysed by mannose-1-phosphate guanylyltransferase: algA_1 (Mame_00083); mannose-1-phosphate guanylyltransferase / mannose-6-phosphate isomerase: algA_2.

GDP-L-Fuc biosynthesis, GDP-Man => GDP-L-Fuc (module M01016, complete in this genome)
1. GDP-mannose => GDP-4-dehydro-6-deoxy-D-mannose. GDP-mannose <=> GDP-4-dehydro-6-deoxy-D-mannose + H2O (R00888, EC 4.2.1.47). Catalysed by GDPmannose 4,6-dehydratase: gmd (Mame_03680).
2. GDP-4-dehydro-6-deoxy-D-mannose => GDP-L-fucose. GDP-L-fucose + NADP+ <=> GDP-4-dehydro-6-deoxy-D-mannose + NADPH + H+ (R05692, EC 1.1.1.271). Catalysed by GDP-L-fucose synthase: fcl (Mame_03681).

Further reactions
  D-Fructose => D-Fructose 6-phosphate. ATP + D-Fructose <=> ADP + D-Fructose 6-phosphate (R00760, EC 2.7.1.4). Catalysed by fructokinase: kdgK_1 (Mame_00780).
  D-Fructose 6-phosphate <=> D-Fructose 1,6-bisphosphate. Diphosphate + D-Fructose 6-phosphate <=> Orthophosphate + D-Fructose 1,6-bisphosphate (R00764, EC 2.7.1.90). Catalysed by diphosphate-dependent phosphofructokinase: pfp (Mame_02457).
  D-Fructose 1,6-bisphosphate <=> D-Glyceraldehyde 3-phosphate. D-Fructose 1,6-bisphosphate <=> Glycerone phosphate + D-Glyceraldehyde 3-phosphate (R01068, EC 4.1.2.13). Catalysed by fructose-bisphosphate aldolase, class II: fda (Mame_01960).
  D-Glyceraldehyde 3-phosphate <=> Glycerone phosphate (R01015, EC 5.3.1.1). Catalysed by triosephosphate isomerase (TIM): tpiA_2 (Mame_03459).
  D-Fructose 1-phosphate <=> Glycerone phosphate + D-Glyceraldehyde (R02568, EC 4.1.2.13). Catalysed by fructose-bisphosphate aldolase, class II: fda.
  D-Mannose => D-Mannose 6-phosphate. Protein N(pi)-phospho-L-histidine + D-Mannose <=> Protein histidine + D-Mannose 6-phosphate (R02630, EC 2.7.1.191). Catalysed by mannose PTS system EIIA component: manX (Mame_00804).
  GDP-mannose => GDP-D-mannuronate. GDP-mannose + H2O + 2 NAD+ <=> GDP-D-mannuronate + 2 NADH + 2 H+ (R00880, EC 1.1.1.132). Catalysed by GDP-mannose 6-dehydrogenase: algD (Mame_02304).
  GDP-D-mannuronate => (beta-D-Mannuronate)n. GDP-D-mannuronate + (beta-D-Mannuronate)n <=> (beta-D-Mannuronate)n + GDP (R08692, EC 2.4.1.33). Catalysed by mannuronan synthase: Mame_02305.
  (beta-D-Mannuronate)n <=> (Alginate)n (R08693, EC 5.1.3.37). Catalysed by mannuronan 5-epimerase: algG (Mame_02308).
  (Alginate)n <=> Oligouronide with 4-deoxy-alpha-L-erythro-hex-4-enopyranuronosyl group (R03706, EC 4.2.2.3). Catalysed by poly(beta-D-mannuronate) lyase: algL (Mame_02312).
  2-(alpha-D-Mannosyl)-3-phosphoglycerate => 2-O-(alpha-D-Mannosyl)-D-glycerate. 2-(alpha-D-Mannosyl)-3-phosphoglycerate + H2O <=> 2-O-(alpha-D-Mannosyl)-D-glycerate + Orthophosphate (R05790, EC 3.1.3.70). Catalysed by mannosyl-3-phosphoglycerate phosphatase: gpgP_1 (Mame_02361).
  L-Rhamnose <=> L-Rhamnulose (R02437, EC 5.3.1.14). Catalysed by L-rhamnose isomerase / sugar isomerase: rhaA (Mame_04703).
  2-Dehydro-3-deoxy-L-rhamnonate => 2,4-Diketo-3-deoxy-L-fuconate. 2-Dehydro-3-deoxy-L-rhamnonate + NAD+ <=> 2,4-Diketo-3-deoxy-L-fuconate + NADH + H+ (R11339, EC 1.1.1.401). Catalysed by 2-dehydro-3-deoxy-L-rhamnonate dehydrogenase (NAD+): actIII_3 (Mame_04374).
  2,4-Diketo-3-deoxy-L-fuconate => (S)-Lactate. 2,4-Diketo-3-deoxy-L-fuconate + H2O <=> (S)-Lactate + Pyruvate (R10691, EC 3.7.1.26). Catalysed by 2,4-didehydro-3-deoxy-L-rhamnonate hydrolase: Mame_00674, Mame_04742.
  D-Sorbitol <=> D-Fructose. D-Sorbitol + NAD+ <=> D-Fructose + NADH + H+ (R00875, EC 1.1.1.14, 1.1.1.-). Catalysed by L-iditol 2-dehydrogenase: gutB (Mame_00365); galactitol 2-dehydrogenase / sorbitol dehydrogenase: polS_2 (Mame_04821).
  alpha-D-Glucose <=> D-Fructose (R00878, EC 5.3.1.5). Catalysed by xylose isomerase: xylA (Mame_00267).
  L-Fucose => L-Fucono-1,5-lactone. L-Fucose + NAD+ <=> L-Fucono-1,5-lactone + NADH + H+ (R08926, EC 1.1.1.122). Catalysed by D-threo-aldose 1-dehydrogenase: pld1_1 (Mame_04204), pld1_2 (Mame_04375), pld1_3 (Mame_04711).
  L-Fucono-1,5-lactone => L-Fuconate. L-Fucono-1,5-lactone + H2O <=> L-Fuconate (R10689, EC 3.1.1.120). Catalysed by L-fucono-1,5-lactonase: Mame_04388.
  L-Fuconate => 2-Dehydro-3-deoxy-L-fuconate. L-Fuconate <=> 2-Dehydro-3-deoxy-L-fuconate + H2O (R03688, EC 4.2.1.68). Catalysed by L-fuconate dehydratase: Mame_04741.
  2-Dehydro-3-deoxy-L-fuconate => 2,4-Diketo-3-deoxy-L-fuconate. 2-Dehydro-3-deoxy-L-fuconate + NAD+ <=> 2,4-Diketo-3-deoxy-L-fuconate + NADH + H+ (R10690, EC 1.1.1.434). Catalysed by 2-dehydro-3-deoxy-L-fuconate 4-dehydrogenase: Mame_04740.
  alpha-L-Fucopyranose <=> beta-L-Fucopyranose (R10764, EC 5.1.3.29). Catalysed by L-fucose mutarotase: fucU (Mame_01872).
  Mannitol <=> D-Fructose. Mannitol + NAD+ <=> D-Fructose + NADH + H+ (R00868, EC 1.1.1.67). Catalysed by mannitol 2-dehydrogenase: mtlK_1 (Mame_00720).

Modules complete in this genome
  GDP-L-Fuc biosynthesis, GDP-Man => GDP-L-Fuc (M01016)
  GDP-Man biosynthesis, Fru-6P => GDP-Man (M01000)
